# Lipid metabolism > lipid trafficking > endoplasmic reticulum-plasma membrane lipid transfer > lipid transfer protein (ORP3a)

Organism: Salvia bowleyana
Source: MapMan bin assignment (PLAZA 5.0)

Genes assigned to this bin (3):
- SalBow3G1359
- SalBow4G1510
- SalBow4G3142

Identifier: 5.8.1.1
Parent bin: Lipid metabolism > lipid trafficking > endoplasmic reticulum-plasma membrane lipid transfer
